L-histidine degradation into L-glutamate in Flavobacterium fontis

Class: Amino-acid degradation. Proteins placed by automatic annotation (unreviewed entries).

Sub-pathway: N-formimidoyl-L-glutamate from L-histidine
Step 1 of 3: histidine ammonia-lyase (EC 4.3.1.3). Genes: SAMN05444377_104183 (A0A1M4ZHR8)
  L-histidine = trans-urocanate + NH4(+) [RHEA:21232]
Step 2 of 3: urocanate hydratase (EC 4.2.1.49). Genes: SAMN05444377_11353 (A0A1M5CYJ1)
  4-imidazolone-5-propanoate = trans-urocanate + H2O [RHEA:13101]
Step 3 of 3: imidazolonepropionase (EC 3.5.2.7). Genes: hutI (SAMN05444377_10414, A0A1M4Z246)
  4-imidazolone-5-propanoate + H2O = N-formimidoyl-L-glutamate [RHEA:23660]
